# DNA damage response > base excision repair (BER) > apurinic/apyrimidinic (AP) endonuclease activities > AP-endonuclease (APE1)

Organism: Pisum sativum
Source: MapMan bin assignment (PLAZA 5.0)

Genes assigned to this bin (1):
- Psat5g141120

Identifier: 14.5.10.1
Parent bin: DNA damage response > base excision repair (BER) > apurinic/apyrimidinic (AP) endonuclease activities
